Ectoine biosynthesis in Mycobacterium sinensis

Class: Amine and polyamine biosynthesis. Proteins placed by automatic annotation (unreviewed entries).

Sub-pathway: L-ectoine from L-aspartate 4-semialdehyde
Step 1 of 3: diaminobutyrate--2-oxoglutarate transaminase (EC 2.6.1.76). Genes: argD (JDM601_2698, F5YYE5)
  L-2,4-diaminobutanoate + 2-oxoglutarate = L-aspartate 4-semialdehyde + L-glutamate [RHEA:11160]
Step 2 of 3: diaminobutyrate acetyltransferase (EC 2.3.1.178). Genes: ectA (JDM601_2697, F5YYE4)
  L-2,4-diaminobutanoate + acetyl-CoA = (2S)-4-acetamido-2-aminobutanoate + CoA + H(+) [RHEA:16901]
Step 3 of 3: ectoine synthase (EC 4.2.1.108). Genes: ectC (JDM601_2699, F5YYE6)
  (2S)-4-acetamido-2-aminobutanoate = L-ectoine + H2O [RHEA:17281]
